One subsystem of EMBL GEMs Marinobacter lipolyticus SM19, a genome-scale metabolic model of Marinobacter lipolyticus SM19: 4 reactions and 1 gene.
The model file names no subsystems; reactions are grouped by the subsystem or pathway that their identifiers have in BiGG, VMH, KEGG or MetaCyc, so a group may be only a fragment of its pathway.

1. Palmitoyl CoA desaturase  n C160CoA   n C161CoA, EC 1.14.19.1
   H+ + Nicotinamide adenine dinucleotide phosphate - reduced + O2 + Palmitoyl-CoA (n-C16:0CoA) => 2 H2O + Hexadecenoyl-CoA (n-C16:1CoA) + Nicotinamide adenine dinucleotide phosphate  (cytosol)
   Genes: WP_012136727.1

2. FAO10
   ATP + 9 Coenzyme A + 7 Flavin adenine dinucleotide oxidized + 8 H2O + 8 Nicotinamide adenine dinucleotide + Octadecenoate (n-C18:1) => 9 Acetyl-CoA + AMP + 7 Flavin adenine dinucleotide reduced + 8 H+ + 8 Nicotinamide adenine dinucleotide - reduced + Diphosphate  (cytosol)

3. Fatty acid oxidation (n-C16:0)
   ATP + 8 Coenzyme A + 7 Flavin adenine dinucleotide oxidized + 7 H2O + Hexadecanoate (n-C16:0) + 7 Nicotinamide adenine dinucleotide => 8 Acetyl-CoA + AMP + 7 Flavin adenine dinucleotide reduced + 7 H+ + 7 Nicotinamide adenine dinucleotide - reduced + Diphosphate  (cytosol)

4. Fatty acid oxidation (octadecanoate)
   ATP + 9 Coenzyme A + 8 Flavin adenine dinucleotide oxidized + 8 H2O + 8 Nicotinamide adenine dinucleotide + Octadecanoate (n-C18:0) => 9 Acetyl-CoA + AMP + 8 Flavin adenine dinucleotide reduced + 8 H+ + 8 Nicotinamide adenine dinucleotide - reduced + Diphosphate  (cytosol)

Subsystem: Fatty Acid Metabolism